A KEGG organism pathway
Organism: Pseudomonas nunensis (Prokaryotes > Bacteria > other Gammaproteobacteria > Pseudomonas)
Genes are placed on KEGG's reference pathway by orthology. The organism may not use every step.
Only part of this genome's gene assignments is listed here.

Reaction sequence 1
1. L-Glutamate => L-Glutamyl-tRNA(Glu). tRNA(Glu) + L-Glutamate + ATP <=> L-Glutamyl-tRNA(Glu) + Diphosphate + AMP (R05578, EC 6.1.1.17). Catalysed by glutamyl-tRNA synthetase: gltX (NK667_16865).
2. L-Glutamyl-tRNA(Glu) => (S)-4-Amino-5-oxopentanoate. L-Glutamyl-tRNA(Glu) + NADPH + H+ <=> (S)-4-Amino-5-oxopentanoate + tRNA(Glu) + NADP+ (R04109, EC 1.2.1.70). Catalysed by glutamyl-tRNA reductase: hemA (NK667_00240).
3. (S)-4-Amino-5-oxopentanoate => 5-Aminolevulinate. 5-Aminolevulinate <=> (S)-4-Amino-5-oxopentanoate (R02272, EC 5.4.3.8). Catalysed by glutamate-1-semialdehyde 2,1-aminomutase: hemL (NK667_31645).
4. 5-Aminolevulinate => Porphobilinogen. 2 5-Aminolevulinate <=> Porphobilinogen + 2 H2O (R00036, EC 4.2.1.24). Catalysed by porphobilinogen synthase: hemB (NK667_05805), hemB (NK667_28720).
5. Porphobilinogen => Hydroxymethylbilane. 4 Porphobilinogen + H2O <=> Hydroxymethylbilane + 4 Ammonia (R00084, EC 2.5.1.61). Catalysed by hydroxymethylbilane synthase: hemC (NK667_28610).
6. Hydroxymethylbilane => Uroporphyrinogen III. Hydroxymethylbilane <=> Uroporphyrinogen III + H2O (R03165, EC 4.2.1.75). Catalysed by uroporphyrinogen-III synthase: NK667_28615.
7. Uroporphyrinogen III => Coproporphyrinogen III. Uroporphyrinogen III <=> Coproporphyrinogen III + 4 CO2 (R03197, EC 4.1.1.37). Catalysed by uroporphyrinogen decarboxylase: hemE (NK667_25100).
8. Coproporphyrinogen III => Protoporphyrinogen IX. Coproporphyrinogen III + Oxygen <=> Protoporphyrinogen IX + 2 CO2 + 2 H2O (R03220, EC 1.3.3.3). Catalysed by coproporphyrinogen III oxidase: hemF (NK667_27120). Alternatively: Coproporphyrinogen III + 2 S-Adenosyl-L-methionine <=> Protoporphyrinogen IX + 2 CO2 + 2 L-Methionine + 2 5'-Deoxyadenosine (R06895, EC 1.3.98.3). Catalysed by oxygen-independent coproporphyrinogen III oxidase: hemN (NK667_17720).
9. Protoporphyrinogen IX => Protoporphyrin. Protoporphyrinogen IX + 3 Acceptor <=> Protoporphyrin + 3 Reduced acceptor (R12605, EC 1.3.99.-). Catalysed by protoporphyrinogen IX oxidase: hemJ (NK667_30580).
10. Protoporphyrin => Heme. Protoporphyrin + Fe2+ <=> Heme + 2 H+ (R00310, EC 4.98.1.1). Catalysed by protoporphyrin/coproporphyrin ferrochelatase: hemH (NK667_00335).

Reaction sequence 2 (genes listed for only part of it)
1. Cob(II)yrinate a,c diamide => Adenosyl cobyrinate a,c diamide. 2 ATP + 2 Cob(II)yrinate a,c diamide + [Reduced NADPH---hemoprotein reductase] <=> 2 Triphosphate + 2 Adenosyl cobyrinate a,c diamide + [Oxidized NADPH---hemoprotein reductase] (R12184, EC 2.5.1.17). Catalysed by cob(I)alamin adenosyltransferase: cobO (NK667_18725).
2. Adenosyl cobyrinate a,c diamide => Adenosyl cobyrinate hexaamide. Reaction R05225.
3. Adenosyl cobyrinate hexaamide => Adenosyl cobinamide. ATP + Adenosyl cobyrinate hexaamide + (R)-1-Aminopropan-2-ol <=> ADP + Orthophosphate + Adenosyl cobinamide (R07302, EC 6.3.1.10). Catalysed by cobalamin biosynthesis protein CobC: cobD (NK667_18705); adenosylcobinamide-phosphate synthase: cbiB (NK667_18710).
4. Adenosyl cobinamide => Adenosyl cobinamide phosphate. Adenosyl cobinamide + ATP <=> Adenosyl cobinamide phosphate + ADP (R05221, EC 2.7.1.156). Catalysed by adenosylcobinamide kinase / adenosylcobinamide-phosphate guanylyltransferase: cobU (NK667_18695). Alternatively: Adenosyl cobinamide + GTP <=> Adenosyl cobinamide phosphate + GDP (R06558, EC 2.7.1.156). Catalysed by adenosylcobinamide kinase / adenosylcobinamide-phosphate guanylyltransferase: cobU.
- Alternative to steps 3-4: Adenosyl cobyrinate hexaamide => Adenosyl cobinamide phosphate. Adenosyl cobyrinate hexaamide + D-1-Aminopropan-2-ol O-phosphate + ATP <=> Adenosyl cobinamide phosphate + ADP + Orthophosphate (R06529, EC 6.3.1.10). Catalysed by cobalamin biosynthesis protein CobC: cobD; adenosylcobinamide-phosphate synthase: cbiB.
5. Adenosyl cobinamide phosphate => Adenosine-GDP-cobinamide. Adenosyl cobinamide phosphate + GTP <=> Adenosine-GDP-cobinamide + Diphosphate (R05222, EC 2.7.7.62). Catalysed by adenosylcobinamide kinase / adenosylcobinamide-phosphate guanylyltransferase: cobU.
6. New starting compound: Dimethylbenzimidazole => N1-(5-Phospho-alpha-D-ribosyl)-5,6-dimethylbenzimidazole. Nicotinate D-ribonucleotide + Dimethylbenzimidazole <=> Nicotinate + N1-(5-Phospho-alpha-D-ribosyl)-5,6-dimethylbenzimidazole + H+ (R04148, EC 2.4.2.21). Catalysed by nicotinate-nucleotide--dimethylbenzimidazole phosphoribosyltransferase: cobT (NK667_18690).
7. N1-(5-Phospho-alpha-D-ribosyl)-5,6-dimethylbenzimidazole => alpha-Ribazole. N1-(5-Phospho-alpha-D-ribosyl)-5,6-dimethylbenzimidazole + H2O <=> alpha-Ribazole + Orthophosphate (R04594, EC 3.1.3.73). Catalysed by alpha-ribazole phosphatase: NK667_18685.
8. Adenosine-GDP-cobinamide + alpha-Ribazole => Cobamide coenzyme. Cobamide coenzyme + GMP <=> Adenosine-GDP-cobinamide + alpha-Ribazole (R05223, EC 2.7.8.26). Catalysed by adenosylcobinamide-GDP ribazoletransferase: NK667_18680.

Reaction sequence 3
1. L-Glutamyl-tRNA(Glu) => (S)-4-Amino-5-oxopentanoate. Reaction R04109 (hemA), as in step 2 of reaction sequence 1.
2. (S)-4-Amino-5-oxopentanoate => 5-Aminolevulinate. Reaction R02272 (hemL), as in step 3 of reaction sequence 1.
3. 5-Aminolevulinate => Porphobilinogen. Reaction R00036 (hemB), as in step 4 of reaction sequence 1.
4. Porphobilinogen => Hydroxymethylbilane. Reaction R00084 (hemC), as in step 5 of reaction sequence 1.
5. Hydroxymethylbilane => Uroporphyrinogen III. Reaction R03165 (NK667_28615), as in step 6 of reaction sequence 1.
6. Uroporphyrinogen III => Precorrin 2. 2 S-Adenosyl-L-methionine + Uroporphyrinogen III <=> 2 S-Adenosyl-L-homocysteine + Precorrin 2 (R03194, EC 2.1.1.107). Catalysed by uroporphyrin-III C-methyltransferase / precorrin-2 dehydrogenase / sirohydrochlorin ferrochelatase: cysG (NK667_06740); uroporphyrin-III C-methyltransferase: cobA (NK667_17960).
7. Precorrin 2 => Sirohydrochlorin. Precorrin 2 + NAD+ <=> Sirohydrochlorin + NADH + H+ (R03947, EC 1.3.1.76). Catalysed by uroporphyrin-III C-methyltransferase / precorrin-2 dehydrogenase / sirohydrochlorin ferrochelatase: cysG.
8. Sirohydrochlorin => Siroheme. Siroheme + 2 H+ <=> Fe2+ + Sirohydrochlorin (R02864, EC 4.99.1.4). Catalysed by uroporphyrin-III C-methyltransferase / precorrin-2 dehydrogenase / sirohydrochlorin ferrochelatase: cysG.

Further reactions
- Cobalt-factor III => Cobalt-precorrin 4. S-Adenosyl-L-methionine + Cobalt-factor III + Reduced acceptor <=> S-Adenosyl-L-homocysteine + Cobalt-precorrin 4 + Acceptor (R11580, EC 2.1.1.272). Catalysed by cobalt-precorrin 5A hydrolase / cobalt-factor III methyltransferase / precorrin-3B C17-methyltransferase: cobJ (NK667_24090).
- Cobalt-precorrin 4 => Cobalt-precorrin 5A. Cobalt-precorrin 4 + S-Adenosyl-L-methionine <=> Cobalt-precorrin 5A + S-Adenosyl-L-homocysteine (R05810, EC 2.1.1.271). Catalysed by precorrin-4/cobalt-precorrin-4 C11-methyltransferase: cobM (NK667_13125).
- Cobalt-precorrin 5A => Cobalt-precorrin 5B. Cobalt-precorrin 5A + H2O <=> Cobalt-precorrin 5B + Acetaldehyde (R07772, EC 3.7.1.12). Catalysed by cobalt-precorrin 5A hydrolase: NK667_13120; cobalt-precorrin 5A hydrolase / cobalt-factor III methyltransferase / precorrin-3B C17-methyltransferase: cobJ.
- Cobalt-precorrin 8 <=> Cobyrinate (R05814, EC 5.4.99.60). Catalysed by precorrin-8X/cobalt-precorrin-8 methylmutase: NK667_24100.
- Precorrin 3B => Precorrin 4. S-Adenosyl-L-methionine + Precorrin 3B <=> S-Adenosyl-L-homocysteine + Precorrin 4 (R05180, EC 2.1.1.131). Catalysed by cobalt-precorrin 5A hydrolase / cobalt-factor III methyltransferase / precorrin-3B C17-methyltransferase: cobJ.
- Precorrin 4 => Precorrin 5. S-Adenosyl-L-methionine + Precorrin 4 <=> S-Adenosyl-L-homocysteine + Precorrin 5 (R05181, EC 2.1.1.133). Catalysed by precorrin-4/cobalt-precorrin-4 C11-methyltransferase: cobM.
- Precorrin 5 => Precorrin 6X. Precorrin 6X + Acetate + S-Adenosyl-L-homocysteine <=> Precorrin 5 + S-Adenosyl-L-methionine + H2O (R05219, EC 2.1.1.152). Catalysed by precorrin-6A synthase: cobF (NK667_07815).
- Precorrin 8X <=> Hydrogenobyrinate (R05177, EC 5.4.99.61). Catalysed by precorrin-8X/cobalt-precorrin-8 methylmutase: NK667_24100.
- Hydrogenobyrinate a,c diamide => Cob(II)yrinate a,c diamide. Hydrogenobyrinate a,c diamide + Cobalt ion + ATP + H2O <=> Cob(II)yrinate a,c diamide + Orthophosphate + ADP + H+ (R05227, EC 6.6.1.2). Catalysed by cobaltochelatase CobN: cobN (NK667_13100).
- Coproporphyrin III => Fe-coproporphyrin III. Fe-coproporphyrin III + 2 H+ <=> Coproporphyrin III + Fe2+ (R11329, EC 4.99.1.9). Catalysed by protoporphyrin/coproporphyrin ferrochelatase: hemH.
- Cob(I)yrinate a,c diamide => Adenosyl cobyrinate a,c diamide. Cob(I)yrinate a,c diamide + ATP <=> Adenosyl cobyrinate a,c diamide + Triphosphate (R05220, EC 2.5.1.17). Catalysed by cob(I)alamin adenosyltransferase: cobO.
- Uroporphyrinogen I => Coproporphyrinogen I. Uroporphyrinogen I <=> Coproporphyrinogen I + 4 CO2 (R04972, EC 4.1.1.37). Catalysed by uroporphyrinogen decarboxylase: hemE.
- Fe2+ => Fe3+. Oxygen + 4 Fe2+ + 4 H+ <=> 4 Fe3+ + 2 H2O (R00078, EC 1.16.3.1). Catalysed by bacterioferritin: bfr (NK667_01640), NK667_24290, bfr (NK667_30880).
- Heme => Heme O. Heme + H2O + trans,trans-Farnesyl diphosphate <=> Heme O + Diphosphate (R07411, EC 2.5.1.141). Catalysed by heme o synthase: cyoE (NK667_00765), cyoE (NK667_26885).
- Cob(I)alamin => Cobamide coenzyme. ATP + Cob(I)alamin <=> Triphosphate + Cobamide coenzyme (R01492, EC 2.5.1.17). Catalysed by cob(I)alamin adenosyltransferase: cobO.
- Cobinamide => Adenosyl cobinamide. ATP + Cobinamide <=> Triphosphate + Adenosyl cobinamide (R07268, EC 2.5.1.17). Catalysed by cob(I)alamin adenosyltransferase: cobO.

Name of this pathway: Porphyrin metabolism - Pseudomonas nunensis
KEGG pathway pnb00860
Class: Metabolism > Metabolism of cofactors and vitamins

Modules complete in this genome
- Heme biosynthesis, plants and bacteria, glutamate => heme (M00121)
- Cobalamin biosynthesis, cobyrinate a,c-diamide => cobalamin (M00122)
- Siroheme biosynthesis, glutamyl-tRNA => siroheme (M00846)
